# Biotin metabolism - Staphylococcus felis
KEGG pathway sfq00780
Organism: Staphylococcus felis (Prokaryotes > Bacteria > Bacilli > Staphylococcus)
The steps and any description are KEGG's general ones. This genome's genes are matched to them by orthology.
Only part of this genome's gene assignments is listed here.
Class: Metabolism > Metabolism of cofactors and vitamins

Biotin biosynthesis, pimeloyl-ACP/CoA => biotin (module M00123, complete in this genome):
1. Pimeloyl-[acyl-carrier protein] => 8-Amino-7-oxononanoate. Pimeloyl-[acyl-carrier protein] + L-Alanine <=> 8-Amino-7-oxononanoate + Acyl-carrier protein + CO2 (R10124, EC 2.3.1.47). Catalysed by 8-amino-7-oxononanoate synthase: C7J90_03535.
2. New starting compound: Pimeloyl-CoA => 8-Amino-7-oxononanoate. Pimeloyl-CoA + L-Alanine <=> 8-Amino-7-oxononanoate + CoA + CO2 (R03210, EC 2.3.1.47). Catalysed by 8-amino-7-oxononanoate synthase: C7J90_03535.
3. 8-Amino-7-oxononanoate => 7,8-Diaminononanoate. S-Adenosyl-L-methionine + 8-Amino-7-oxononanoate <=> S-Adenosyl-4-methylthio-2-oxobutanoate + 7,8-Diaminononanoate (R03231, EC 2.6.1.62). Catalysed by adenosylmethionine---8-amino-7-oxononanoate aminotransferase: bioA (C7J90_03540).
4. 7,8-Diaminononanoate => Dethiobiotin. ATP + 7,8-Diaminononanoate + CO2 <=> ADP + Orthophosphate + Dethiobiotin (R03182, EC 6.3.3.3). Catalysed by dethiobiotin synthetase: bioD (C7J90_03545).
5. Dethiobiotin => Biotin. Dethiobiotin + Sulfur donor + 2 S-Adenosyl-L-methionine + 2 e- + 2 H+ <=> Biotin + 2 L-Methionine + 2 5'-Deoxyadenosine (R01078, EC 2.8.1.6). Catalysed by biotin synthase: C7J90_02665.

Pimeloyl-ACP biosynthesis, BioC-BioH pathway, malonyl-ACP => pimeloyl-ACP (module M00572, partly present):
1. Malonyl-[acyl-carrier protein] => Malonyl-[acp] methyl ester. Reaction R09543.
2. Malonyl-[acp] methyl ester => 3-Ketoglutaryl-[acp] methyl ester. Malonyl-[acp] methyl ester + Malonyl-[acyl-carrier protein] <=> 3-Ketoglutaryl-[acp] methyl ester + CO2 + Acyl-carrier protein (R10115, EC 2.3.1.179). Catalysed by 3-oxoacyl-[acyl-carrier-protein] synthase II: fabF (C7J90_06640).
3. 3-Ketoglutaryl-[acp] methyl ester => 3-Hydroxyglutaryl-[acp] methyl ester. 3-Ketoglutaryl-[acp] methyl ester + NADPH + H+ <=> 3-Hydroxyglutaryl-[acp] methyl ester + NADP+ (R10116, EC 1.1.1.100). Catalysed by 3-oxoacyl-[acyl-carrier protein] reductase: C7J90_03430, C7J90_07940, C7J90_08200.
4. 3-Hydroxyglutaryl-[acp] methyl ester => Enoylglutaryl-[acp] methyl ester. 3-Hydroxyglutaryl-[acp] methyl ester <=> Enoylglutaryl-[acp] methyl ester + H2O (R10117, EC 4.2.1.59). Catalysed by 3-hydroxyacyl-[acyl-carrier-protein] dehydratase: fabZ (C7J90_00165).
5. Enoylglutaryl-[acp] methyl ester => Glutaryl-[acp] methyl ester. Enoylglutaryl-[acp] methyl ester + NADPH + H+ <=> Glutaryl-[acp] methyl ester + NADP+ (R10118, EC 1.3.1.10). Catalysed by enoyl-[acyl-carrier protein] reductase I: fabI (C7J90_06750).
6. Glutaryl-[acp] methyl ester => 3-Ketopimeloyl-[acp] methyl ester. Glutaryl-[acp] methyl ester + Malonyl-[acyl-carrier protein] <=> 3-Ketopimeloyl-[acp] methyl ester + CO2 + Acyl-carrier protein (R10119, EC 2.3.1.179). Catalysed by 3-oxoacyl-[acyl-carrier-protein] synthase II: fabF.
7. 3-Ketopimeloyl-[acp] methyl ester => 3-Hydroxypimeloyl-[acp] methyl ester. 3-Ketopimeloyl-[acp] methyl ester + NADPH + H+ <=> 3-Hydroxypimeloyl-[acp] methyl ester + NADP+ (R10120, EC 1.1.1.100). Catalysed by 3-oxoacyl-[acyl-carrier protein] reductase: C7J90_03430, C7J90_07940, C7J90_08200.
8. 3-Hydroxypimeloyl-[acp] methyl ester => Enoylpimeloyl-[acp] methyl ester. 3-Hydroxypimeloyl-[acp] methyl ester <=> Enoylpimeloyl-[acp] methyl ester + H2O (R10121, EC 4.2.1.59). Catalysed by 3-hydroxyacyl-[acyl-carrier-protein] dehydratase: fabZ.
9. Enoylpimeloyl-[acp] methyl ester => Pimeloyl-[acyl-carrier protein] methyl ester. Enoylpimeloyl-[acp] methyl ester + NADPH + H+ <=> Pimeloyl-[acyl-carrier protein] methyl ester + NADP+ (R10122, EC 1.3.1.10). Catalysed by enoyl-[acyl-carrier protein] reductase I: fabI.
10. Pimeloyl-[acyl-carrier protein] methyl ester => Pimeloyl-[acyl-carrier protein]. Reaction R09725.

Further reactions:
- Pimelate => Pimeloyl-CoA. ATP + Pimelate + CoA <=> AMP + Diphosphate + Pimeloyl-CoA (R03209, EC 6.2.1.14). Catalysed by 6-carboxyhexanoate--CoA ligase: C7J90_03530.
- 8-Amino-7-(carboxyamino)nonanoate => Dethiobiotin. 8-Amino-7-(carboxyamino)nonanoate + ATP <=> Dethiobiotin + ADP + Orthophosphate (R12934, EC 6.3.3.3). Catalysed by dethiobiotin synthetase: bioD.
- Biotin => Biotinyl-5'-AMP. ATP + Biotin <=> Diphosphate + Biotinyl-5'-AMP (R01074, EC 6.3.4.15). Catalysed by BirA family transcriptional regulator, biotin operon repressor / biotin---[acetyl-CoA-carboxylase] ligase: C7J90_08895.
- Biotinyl-5'-AMP => Holo-[carboxylase]. Biotinyl-5'-AMP + Apo-[carboxylase] <=> AMP + Holo-[carboxylase] (R05145, EC 6.3.4.15). Catalysed by BirA family transcriptional regulator, biotin operon repressor / biotin---[acetyl-CoA-carboxylase] ligase: C7J90_08895.

Modules complete in this genome:
- Biotin biosynthesis, pimeloyl-ACP/CoA => biotin (M00123)
- Biotin biosynthesis, BioW pathway, pimelate => pimeloyl-CoA => biotin (M00577)
